Cysteine and methionine metabolism - Sphaerospermopsis kisseleviana
KEGG pathway skv00270
Organism: Sphaerospermopsis kisseleviana (Prokaryotes > Bacteria > Cyanobacteriota > Sphaerospermopsis)
The steps and any description are KEGG's general ones. This genome's genes are matched to them by orthology.
Only part of this genome's gene assignments is listed here.
Class: Metabolism > Amino acid metabolism

[Cysteine biosynthesis, serine => cysteine (module M00021, complete in this genome)]
1. L-Serine <=> O-Acetyl-L-serine. L-Serine + Acetyl-CoA <=> O-Acetyl-L-serine + CoA (R00586, EC 2.3.1.30). Catalysed by serine O-acetyltransferase: NIES73_19570, NIES73_22290.
2. O-Acetyl-L-serine + Hydrogen sulfide => L-Cysteine. O-Acetyl-L-serine + Hydrogen sulfide <=> L-Cysteine + Acetate (R00897, EC 2.5.1.47). Catalysed by cysteine synthase: NIES73_17470, NIES73_32270, NIES73_43870.

[Methionine biosynthesis, aspartate => homoserine => methionine (module M00017, partly present)]
1. L-Aspartate => 4-Phospho-L-aspartate. ATP + L-Aspartate <=> ADP + 4-Phospho-L-aspartate (R00480, EC 2.7.2.4). Catalysed by aspartate kinase: NIES73_37070.
2. 4-Phospho-L-aspartate => L-Aspartate 4-semialdehyde. L-Aspartate 4-semialdehyde + Orthophosphate + NADP+ <=> 4-Phospho-L-aspartate + NADPH + H+ (R02291, EC 1.2.1.11). Catalysed by aspartate-semialdehyde dehydrogenase: NIES73_28830.
3. L-Aspartate 4-semialdehyde <=> L-Homoserine. L-Homoserine + NAD+ <=> L-Aspartate 4-semialdehyde + NADH + H+ (R01773, EC 1.1.1.3). Catalysed by homoserine dehydrogenase: NIES73_05590. Alternatively: L-Homoserine + NADP+ <=> L-Aspartate 4-semialdehyde + NADPH + H+ (R01775, EC 1.1.1.3). Catalysed by homoserine dehydrogenase: NIES73_05590.
4. L-Homoserine <=> O-Succinyl-L-homoserine. Succinyl-CoA + L-Homoserine <=> CoA + O-Succinyl-L-homoserine (R01777, EC 2.3.1.46). Catalysed by homoserine O-acetyltransferase/O-succinyltransferase: NIES73_48200.
5. O-Succinyl-L-homoserine => L-Cystathionine. Reaction R03260.
6. From the product of step 3: L-Homoserine => O-Phospho-L-homoserine. ATP + L-Homoserine <=> ADP + O-Phospho-L-homoserine (R01771, EC 2.7.1.39). Catalysed by homoserine kinase: NIES73_44630.
7. O-Phospho-L-homoserine => L-Cystathionine. Reaction R13363.
8. L-Cystathionine => L-Homocysteine. Reaction R01286.
9. L-Homocysteine => L-Methionine. 5-Methyltetrahydrofolate + L-Homocysteine <=> Tetrahydrofolate + L-Methionine (R00946, EC 2.1.1.13). Catalysed by 5-methyltetrahydrofolate--homocysteine methyltransferase: NIES73_09170.

[Methionine degradation (module M00035, partly present)]
1. L-Methionine => S-Adenosyl-L-methionine. Orthophosphate + Diphosphate + S-Adenosyl-L-methionine <=> ATP + L-Methionine + H2O (R00177, EC 2.5.1.6). Catalysed by S-adenosylmethionine synthetase: NIES73_05560, NIES73_20140.
2. S-Adenosyl-L-methionine => S-Adenosyl-L-homocysteine. S-Adenosyl-L-methionine + DNA cytosine <=> S-Adenosyl-L-homocysteine + 5-Methylcytosine in DNA (R04858, EC 2.1.1.37). Catalysed by DNA (cytosine-5)-methyltransferase 1: NIES73_09500, NIES73_10740, NIES73_11310, NIES73_26080, NIES73_30820, dcm_1 (NIES73_33040), NIES73_34990, NIES73_38760, dcm_2 (NIES73_40460), NIES73_46030.
3. S-Adenosyl-L-homocysteine => L-Homocysteine. S-Adenosyl-L-homocysteine + H2O <=> Adenosine + L-Homocysteine (R00192, EC 3.13.2.1). Catalysed by adenosylhomocysteinase: NIES73_32980.
4. L-Serine + L-Homocysteine => L-Cystathionine. Reaction R01290.

[Further reactions]
S-Adenosyl-L-methionine => S-Adenosylmethioninamine. S-Adenosyl-L-methionine + H+ <=> S-Adenosylmethioninamine + CO2 (R00178, EC 4.1.1.50). Catalysed by S-adenosylmethionine decarboxylase: NIES73_15770.
5'-Methylthioadenosine => S-Methyl-5-thio-D-ribose 1-phosphate. 5'-Methylthioadenosine + Orthophosphate <=> Adenine + S-Methyl-5-thio-D-ribose 1-phosphate (R01402, EC 2.4.2.28). Catalysed by 5'-methylthioadenosine phosphorylase: NIES73_32330; purine-nucleoside/S-methyl-5'-thioadenosine phosphorylase / adenosine deaminase: NIES73_44260.
S-Methyl-5-thio-D-ribose 1-phosphate <=> S-Methyl-5-thio-D-ribulose 1-phosphate (R04420, EC 5.3.1.23). Catalysed by methylthioribose-1-phosphate isomerase: NIES73_41750.
1,2-Dihydroxy-5-(methylthio)pent-1-en-3-one => 4-Methylthio-2-oxobutanoic acid. 1,2-Dihydroxy-5-(methylthio)pent-1-en-3-one + Oxygen <=> 4-Methylthio-2-oxobutanoic acid + Formate (R07364, EC 1.13.11.54). Catalysed by 1,2-dihydroxy-3-keto-5-methylthiopentene dioxygenase: NIES73_16410.
Methanethiol => L-Methionine. O-Acetyl-L-homoserine + Methanethiol <=> L-Methionine + Acetate (R00651, EC 2.5.1.49). Catalysed by O-acetylhomoserine (thiol)-lyase: NIES73_48210.
1,2-Dihydroxy-5-(methylthio)pent-1-en-3-one => 3-(Methylthio)propanoate. 1,2-Dihydroxy-5-(methylthio)pent-1-en-3-one + Oxygen <=> 3-(Methylthio)propanoate + Formate + CO (R07363, EC 1.13.11.53). Catalysed by 1,2-dihydroxy-3-keto-5-methylthiopentene dioxygenase: NIES73_16410.
L-Aspartate 4-semialdehyde => L-Homocysteine. Hydrogen sulfide + L-Aspartate 4-semialdehyde + 2 Reduced ferredoxin + 2 H+ <=> L-Homocysteine + H2O + 2 Oxidized ferredoxin (R12505, EC 2.8.1.16). Catalysed by L-aspartate semialdehyde sulfurtransferase: NIES73_23980.
L-Homoserine => O-Acetyl-L-homoserine. Acetyl-CoA + L-Homoserine <=> CoA + O-Acetyl-L-homoserine (R01776, EC 2.3.1.31). Catalysed by homoserine O-acetyltransferase/O-succinyltransferase: NIES73_48200.
O-Acetyl-L-homoserine => L-Homocysteine. O-Acetyl-L-homoserine + Hydrogen sulfide <=> L-Homocysteine + Acetate (R01287, EC 2.5.1.49). Catalysed by O-acetylhomoserine (thiol)-lyase: NIES73_48210.
O-Acetyl-L-homoserine => L-Homocysteine. O-Acetyl-L-homoserine + Thiosulfate + Thioredoxin + H+ <=> L-Homocysteine + Sulfite + Thioredoxin disulfide + Acetate (R02026). Catalysed by O-acetylhomoserine (thiol)-lyase: NIES73_48210.
3-Sulfino-L-alanine => 3-Sulfinylpyruvate. 3-Sulfino-L-alanine + 2-Oxoglutarate <=> 3-Sulfinylpyruvate + L-Glutamate (R02619, EC 2.6.1.1). Catalysed by aspartate aminotransferase: NIES73_43460.
Mercaptopyruvate => Pyruvate. Mercaptopyruvate + Thioredoxin <=> Hydrogen sulfide + Pyruvate + Thioredoxin disulfide (R03105, EC 2.8.1.2). Catalysed by thiosulfate/3-mercaptopyruvate sulfurtransferase: NIES73_15820, NIES73_48570.
L-Cysteine <=> Mercaptopyruvate. L-Cysteine + 2-Oxoglutarate <=> Mercaptopyruvate + Glutamate (R00896, EC 2.6.1.1). Catalysed by aspartate aminotransferase: NIES73_43460.
L-Cysteate <=> 3-Sulfopyruvate. L-Cysteate + 2-Oxoglutarate <=> 3-Sulfopyruvate + L-Glutamate (R02433, EC 2.6.1.1). Catalysed by aspartate aminotransferase: NIES73_43460.
3-Phosphonooxypyruvate <=> 3-Phospho-D-glycerate. 3-Phospho-D-glycerate + NAD+ <=> 3-Phosphonooxypyruvate + NADH + H+ (R01513, EC 1.1.1.95). Catalysed by D-3-phosphoglycerate dehydrogenase / 2-oxoglutarate reductase: NIES73_27890.
O-Phospho-L-serine => L-Cysteine. O-Phospho-L-serine + Hydrogen sulfide <=> L-Cysteine + Orthophosphate (R07274, EC 2.5.1.47). Catalysed by cysteine synthase: NIES73_17470, NIES73_32270, NIES73_43870.
(2R)-3-Sulfolactate <=> 3-Sulfopyruvate. (2R)-3-Sulfolactate + NAD+ <=> 3-Sulfopyruvate + NADH + H+ (R07136, EC 1.1.1.37). Catalysed by malate dehydrogenase: NIES73_44540.

[Modules complete in this genome]
Cysteine biosynthesis, serine => cysteine (M00021)
